Pfuscoglaucum (Penicillium-GEMs): N10-formyl-tetrahydrofolate biosynthesis
Organism: Penicillium fuscoglaucum
4 reactions and 4 genes.
The model file names no subsystems; reactions are grouped by the subsystem or pathway that their identifiers have in BiGG, VMH, KEGG or MetaCyc, so a group may be only a fragment of its pathway.

reaction | equation | compartment | EC | gene rule | PMID
GLYOHMETRANS-RXN: no name ENZRXN3O-1420 | L-serine + a tetrahydrofolate ⇌ H2O + glycine + a 5,10-methylene-tetrahydrofolate | CCO-CYTOSOL | - | PfusFM041S007-2g01915 or PfusFM041S059-1g08833 | -
THYMIDYLATESYN-RXN: no name ENZRXN-9564 | a 5,10-methylene-tetrahydrofolate + dUMP → dTMP + a 7,8-dihydrofolate | CCO-CYTOSOL | - | PfusFM041S052-2g08273 | -
DIHYDROFOLATEREDUCT-RXN: no name ENZRXN-23144 | H+ + NADPH + a 7,8-dihydrofolate → a tetrahydrofolate + NADP+ | CCO-CYTOSOL | - | PfusFM041S052-2g08273 | -
1.5.1.20-RXN: no name ENZRXN-9627 | NADH + H+ + a 5,10-methylene-tetrahydrofolate → NAD+ + an N5-methyl-tetrahydrofolate | CCO-CYTOSOL | - | PfusFM041S016-2g03700 | -